A KEGG organism pathway
Organism: Capsulimonas corticalis (Prokaryotes > Bacteria > Armatimonadota > Capsulimonas)
The steps and any description are KEGG's general ones. This genome's genes are matched to them by orthology.

Reaction sequence 1 (genes listed for only part of it):
1) Hydroxyproline <=> cis-4-Hydroxy-D-proline (R03296, EC 5.1.1.8). Catalysed by 4-hydroxyproline epimerase: CCAX7_45000.
2) cis-4-Hydroxy-D-proline => 1-Pyrroline-4-hydroxy-2-carboxylate. Reaction R11428. No gene is listed for this step.
3) 1-Pyrroline-4-hydroxy-2-carboxylate => 2,5-Dioxopentanoate. 1-Pyrroline-4-hydroxy-2-carboxylate + H2O <=> 2,5-Dioxopentanoate + Ammonia (R02280, EC 3.5.4.22). Catalysed by 1-pyrroline-4-hydroxy-2-carboxylate deaminase: CCAX7_45020.
4) 2,5-Dioxopentanoate => 2-Oxoglutarate. 2,5-Dioxopentanoate + NADP+ + H2O <=> 2-Oxoglutarate + NADPH + H+ (R00264, EC 1.2.1.26). Catalysed by 2,5-dioxopentanoate dehydrogenase: CCAX7_44960.

Further reactions:
- L-Arginine <=> D-Arginine (R00567, EC 5.1.1.10). Catalysed by amino-acid racemase: CCAX7_006470.
- L-Alanine <=> D-Alanine (R00401, EC 5.1.1.1). Catalysed by alanine racemase: CCAX7_001010, CCAX7_24740.
- D-Alanine => D-Alanyl-D-alanine. ATP + 2 D-Alanine <=> ADP + Orthophosphate + D-Alanyl-D-alanine (R01150, EC 6.3.2.4). Catalysed by D-alanine-D-alanine ligase: ddl (CCAX7_005330).
- L-Glutamine <=> D-Glutamine (R00579, EC 5.1.1.10). Catalysed by amino-acid racemase: CCAX7_006470.
- D-Glutamine => D-Glutamate. D-Glutamine + H2O <=> D-Glutamate + Ammonia (R01579, EC 3.5.1.2). Catalysed by phosphoribosylformylglycinamidine synthase subunit PurQ / glutaminase: purQ (CCAX7_28530).
- D-Glutamate => UDP-N-acetylmuramoyl-L-alanyl-D-glutamate. ATP + UDP-N-acetylmuramoyl-L-alanine + D-Glutamate <=> ADP + Orthophosphate + UDP-N-acetylmuramoyl-L-alanyl-D-glutamate (R02783, EC 6.3.2.9). Catalysed by UDP-N-acetylmuramoylalanine--D-glutamate ligase: murD (CCAX7_005370).
- L-Serine <=> D-Serine (R00589, EC 5.1.1.10). Catalysed by amino-acid racemase: CCAX7_006470.
- L-Ornithine <=> D-Ornithine (R00672, EC 5.1.1.10). Catalysed by amino-acid racemase: CCAX7_006470.
- L-Cysteine <=> D-Cysteine (R00903, EC 5.1.1.10). Catalysed by amino-acid racemase: CCAX7_006470.
- LL-2,6-Diaminoheptanedioate <=> meso-2,6-Diaminoheptanedioate (R02735, EC 5.1.1.7). Catalysed by diaminopimelate epimerase: dapF_1 (CCAX7_38120), dapF_2 (CCAX7_59090).
- meso-2,6-Diaminoheptanedioate => L-Lysine. meso-2,6-Diaminoheptanedioate <=> L-Lysine + CO2 (R00451, EC 4.1.1.20). Catalysed by diaminopimelate decarboxylase: lysA (CCAX7_37700).
- L-Lysine <=> D-Lysine (R00460, EC 5.1.1.10). Catalysed by amino-acid racemase: CCAX7_006470.

Name of this pathway: D-Amino acid metabolism - Capsulimonas corticalis
KEGG pathway ccot00470
Class: Metabolism > Metabolism of other amino acids
